3-dehydroquinate biosynthesis I

Organism: Phaseolus vulgaris
Source: CommonbeanCyc enzyme list, placed on PMN pathways by enzyme name (computationally predicted pathway/genome database)

Reactions in order:
1. phosphoenolpyruvate + D-erythrose 4-phosphate + H2O => 3-deoxy-D-arabino-heptulosonate 7-phosphate + phosphate (EC 2.5.1.54; DAHPSYN-RXN)
   enzyme: 3-deoxy-7-phosphoheptulonate synthase, encoded by Phvul.008G176200, Phvul.009G032300, Phvul.006G205200
2. 3-deoxy-D-arabino-heptulosonate 7-phosphate => 3-dehydroquinate + phosphate (EC 4.2.3.4; 3-DEHYDROQUINATE-SYNTHASE-RXN)
   enzyme: 3-dehydroquinate synthase, encoded by Phvul.002G106700

Genes (4): Phvul.008G176200, Phvul.009G032300, Phvul.006G205200, Phvul.002G106700

Identifier: PWY-6164
Pathway class: 3-Dehydroquinate Biosynthesis
Part of: chorismate biosynthesis I
Linked pathways: D-erythrose 4-phosphate -> pentose phosphate pathway (non-oxidative branch); 3-dehydroquinate -> chorismate biosynthesis from 3-dehydroquinate; phosphoenolpyruvate -> Glycolysis
Evidence in the reference record: experimental

Summary (from the reference record of this pathway):
Chorismate is an intermediate in the synthesis of three amino acids: L-phenylalanine, L-tyrosine and L-tryptophan. In addition it is a precursor of folic acid, ubiquinone, menaquinone, and enterochelin [PMID 4200844]. Chorismate is synthesized from 3-dehydroquinate, which can be synthesized in different pathways in different organisms. In this pathway, which describes 3-dehydroquinate biosynthesis in bacteria, it is synthesized from the common central metabolism intermediate D-erythrose 4-phosphate in two steps. The pathway describes the first part of the shikimate pathway (see chorismate biosynthesis I), and is found in prokaryotes (mostly bacteria) and several eukaryotes, including ascomycete fungi, apicomplexans, plants and algae [PMID 16963634]. In Escherichia coli, the first reaction in the pathway is catalyzed by three separate enzymes, each of which is subject to feedback inhibition by one of the three amino acids that are synthesized from chorismate - L-phenylalanine, L-tyrosine and L-tryptophan. The enzyme subject to regulation by tryptophan (encoded by aroH) cannot be inhibited more than 60 percent, ensuring that sufficient enzymatic activity is present to permit synthesis of the other four metabolites synthesized from chorismate even in the presence of all three amino acids.
